Nucleocytoplasmic transport - Tachysurus vachellii
KEGG pathway tvc03013
Organism: Tachysurus vachellii (Eukaryotes > Animals > Fishes > Siluriformes)
Projected from a reference pathway through KEGG orthologs, so not all of it need apply to this organism.
Class: Genetic Information Processing > Translation

The exchange of molecules between the nucleus and cytoplasm is mediated through nuclear pore complexes (NPCs) embedded in the nuclear envelope. The NPC is composed of highly conserved, distinct structural modules: the inner pore ring, the cytoplasmic and nuclear rings as well as the cytoplasmic filaments and the nuclear basket. Nuclear transport receptors (e.g. importins and exportins) mediate translocation of cargos through the NPC. Cargo proteins harbouring a nuclear export signal (NES) bind to exportins and Ran-GTP to form an export complex in the nucleoplasm. Nuclear export of bulk mRNA is provided by the non-karyopherin transport proteins TAP-p15 in a Ran-GTP-independent manner. Several EJC factors are known to function in mRNA export.

Genes
  132837561: elongation factor 1-alpha [K03231]
  eef1a1l2 (132837562): eukaryotic translation elongation factor 1 alpha 1, like 2 [K03231]
  eef1a1b (132839412): elongation factor 1-alpha 1b [K03231]
  eef1a1l3 (132840511): elongation factor 1-alpha-like [K03231]
  eef1a1a (132847375): elongation factor 1-alpha 1a [K03231]
  eef1a2 (132862334): elongation factor 1-alpha 2 [K03231]
  senp2 (132844983): sentrin-specific protease 2 [K03345; EC 3.4.22.68]
  nmd3 (132848910): 60S ribosomal export protein NMD3 [K07562]
  ran (132856055): GTP-binding nuclear protein Ran [K07936]
  tprb (132843524): nucleoprotein TPR [K09291]
  tpra (132857655): nucleoprotein TPR [K09291]
  ube2ib (132846428): ubiquitin-conjugating enzyme E2 I [K10577]
  ube2ia (132863819): ubiquitin-conjugating enzyme E2 I [K10577]
  132842617: small ubiquitin-related modifier 2 [K12160]
  sumo1 (132844944): small ubiquitin-related modifier 1 [K12160]
  sumo3a (132844976): small ubiquitin-related modifier 3-like [K12160]
  sumo2a (132845063): small ubiquitin like modifier 2a [K12160]
  ranbp2 (132849884): E3 SUMO-protein ligase RanBP2 [K12172; EC 2.3.2.-]
  ddx39b (132842760): DEAD (Asp-Glu-Ala-Asp) box polypeptide 39B isoform X1 [K12812; EC 5.6.2.7]
  acin1b (132848834): apoptotic chromatin condensation inducer in the nucleus [K12875]
  rbm8a (132840446): RNA-binding protein 8A [K12876]
  magoh (132853521): protein mago nashi [K12877]
  thoc1 (132849274): THO complex subunit 1 [K12878]
  thoc2 (132856021): THO complex subunit 2 [K12879]
  thoc3 (132856322): THO complex subunit 3 [K12880]
  alyref (132861079): THO complex subunit 4 [K12881]
  ncbp1 (132856701): nuclear cap-binding protein subunit 1 [K12882]
  ncbp2 (132853489): nuclear cap-binding protein subunit 2 [K12883]
  eif4a3 (132855751): eukaryotic initiation factor 4A-III [K13025; EC 5.6.2.7]
  pnn (132852993): pinin [K13114]
  snupn (132857516): snurportin-1 [K13151]
  srrm1 (132853027): serine/arginine repetitive matrix protein 1 [K13171]
  thoc5 (132857173): THO complex subunit 5 [K13174]
  thoc6 (132860952): THO complex subunit 6 [K13175]
  thoc7 (132838440): THO complex subunit 7 [K13176]
  sec13 (132838300): protein transport protein SEC13 [K14004]
  nxf1a (132855985): nuclear RNA export factor [K14284]
  nxf1b (132860062): nuclear RNA export factor [K14284]
  nxt2 (132856435): NTF2-related export protein 1/2 [K14285]
  xpot (132857531): exportin-T [K14288]
  132841814: exportin-5 [K14289]
  xpo1a (132839206): exportin-1 [K14290]
  xpo1b (132852008): exportin-1 [K14290]
  phax (132863555): phosphorylated adapter RNA export protein [K14291]
  kpnb1 (132837669): importin subunit beta-1 [K14293]
  pym1 (132854065): partner of Y14 and mago [K14294]
  nup50 (132859024): nuclear pore complex protein Nup50 [K14295]
  nup153 (132837512): nuclear pore complex protein Nup153 [K14296]
  nup98 (132860509): nuclear pore complex protein Nup98-Nup96 [K14297]
  rae1 (132844497): mRNA export factor [K14298]
  seh1l (132863830): nucleoporin SEH1 [K14299]
  nup133 (132839443): nuclear pore complex protein Nup133 [K14300]
  nup107 (132859400): nuclear pore complex protein Nup107 [K14301]
  nup37 (132858811): nuclear pore complex protein Nup37 [K14302]
  nup160 (132855481): nuclear pore complex protein Nup160 [K14303]
  nup85 (132842618): nuclear pore complex protein Nup85 [K14304]
  nup43 (132854654): nuclear pore complex protein Nup43 [K14305]
  nup62l (132856118): nuclear pore complex protein Nup62 [K14306]
  nup58 (132840281): nucleoporin p58/p45 [K14307]
  nup54 (132859955): nuclear pore complex protein Nup54 [K14308]
  nup93 (132851270): nuclear pore complex protein Nup93 [K14309]
  nup205 (132851321): nuclear pore complex protein Nup205 [K14310]
  nup188 (132859737): nuclear pore complex protein Nup188 [K14311]
  nup155 (132863171): nuclear pore complex protein Nup155 [K14312]
  nup35 (132850512): nuclear pore complex protein Nup53 [K14313]
  nup210 (132861981): nuclear pore complex protein Nup210 [K14314]
  ndc1 (132858175): nucleoporin NDC1 [K14315]
  pom121 (132862997): nuclear pore complex protein Nup121 [K14316]
  nup214 (132841355): nuclear pore complex protein Nup214 [K14317]
  nup88 (132841135): nuclear pore complex protein Nup88 [K14318]
  rangap1b (132838965): Ran GTPase-activating protein 1 [K14319]
  rangap1a (132842646): Ran GTPase-activating protein 1 [K14319]
  aaas (132853881): aladin [K14320]
  nup42 (132857521): nucleoporin-like protein 2 [K14321]
  casc3 (132860684): protein CASC3 [K14323]
  sap18 (132850629): histone deacetylase complex subunit SAP18 [K14324]
  132860834: RNA-binding protein with serine-rich domain 1 [K14325]
  upf1 (132845364): regulator of nonsense transcripts 1 [K14326; EC 5.6.2.5, 5.6.2.3]
  upf2 (132857459): regulator of nonsense transcripts 2 [K14327]
  upf3a (132850645): regulator of nonsense transcripts 3 [K14328]
  upf3b (132856089): regulator of nonsense transcripts 3 [K14328]
  kpna6 (132842784): importin subunit alpha-6/7 [K15042]
  kpna5 (132847524): importin subunit alpha-6/7 [K15042]
  132844841: importin subunit alpha-1/8 [K15043]
  kpna2 (132861738): importin subunit alpha-1/8 [K15043]
  kpna7 (132863020): importin subunit alpha-1/8 [K15043]
  tnpo3 (132858839): transportin-3 [K15436]
  cse1l (132838108): exportin-2 (importin alpha re-exporter) [K18423]
  xpo7 (132863529): exportin-7 [K18460]
  ddx19b (132838091): ATP-dependent RNA helicase DDX19B [K18655; EC 5.6.2.7]
  ddx19a (132862516): ATP-dependent RNA helicase DDX19A [K18655; EC 5.6.2.7]
  gle1 (132853301): nucleoporin GLE1 [K18723]
  tnpo2b (132839862): transportin-2 [K18727]
  tnpo2a (132860801): transportin-2 [K18727]
  ipo8 (132858689): importin-8 [K18755]
  ipo4 (132846478): importin-4 [K20221]
  ipo5 (132839171): importin-5 [K20222]
  ipo7 (132856522): importin-7 [K20223]
  ipo9 (132837876): importin-9 [K20224]
  tmem33 (132856221): transmembrane protein 33 [K20724]
  kpna3 (132839195): importin subunit alpha-4/3 [K23583]
  kpna4 (132848920): importin subunit alpha-4/3 [K23583]
  kpna1 (132840582): importin subunit alpha-5 [K23940]
  ahctf1 (132853009): protein ELYS [K25129]
  ipo11 (132854234): importin-11 [K25201]
  xpo4 (132850057): exportin-4 [K25203]
  xpo6 (132861688): exportin-6 [K25204]
